Oxidative phosphorylation in Octadecabacter antarcticus 307

Class: Energy metabolism. Proteins placed by automatic annotation (unreviewed entries).

Member: cytochrome-c oxidase (EC 7.1.1.9). Genes: ctaD (OAN307_c17090, M9RAJ9)
  4 Fe(II)-[cytochrome c] + O2 + 8 H(+)(in) = 4 Fe(III)-[cytochrome c] + 2 H2O + 4 H(+)(out) [RHEA:11436]
